Organism: Rattus norvegicus (translated from human by orthology)

Regulation collected from pathway and interaction resources:
A6HC66 regulates transcription of [this gene product] [HTRIdb; PMID 19828020]

Target: C15h8orf58
Identifier: D4A3I2